Thecc1EG017051 targets
Theobroma cacao, PlantRegMap

Method: promoter scan with the factor's binding motif, no further support

Genes with the motif in their promoter (699):
Thecc1EG000057, Thecc1EG000144, Thecc1EG000194, Thecc1EG000243, Thecc1EG000274, Thecc1EG000335, Thecc1EG000357, Thecc1EG000363, Thecc1EG000431, Thecc1EG000464, Thecc1EG000589, Thecc1EG000610, Thecc1EG000651, Thecc1EG000673, Thecc1EG000674, Thecc1EG000695, Thecc1EG000846, Thecc1EG000847, Thecc1EG000955, Thecc1EG001023, Thecc1EG001035, Thecc1EG001119, Thecc1EG001159, Thecc1EG001193, Thecc1EG001227,
Thecc1EG001246, Thecc1EG001496, Thecc1EG001538, Thecc1EG001539, Thecc1EG001540, Thecc1EG001551, Thecc1EG001558, Thecc1EG001612, Thecc1EG001888, Thecc1EG001970, Thecc1EG002034, Thecc1EG002121, Thecc1EG002334, Thecc1EG002342, Thecc1EG002551, Thecc1EG002762, Thecc1EG002856, Thecc1EG002901, Thecc1EG002942, Thecc1EG003001, Thecc1EG003118, Thecc1EG003128, Thecc1EG003129, Thecc1EG003145, Thecc1EG003344,
Thecc1EG003642, Thecc1EG004127, Thecc1EG004180, Thecc1EG004191, Thecc1EG004193, Thecc1EG004254, Thecc1EG004322, Thecc1EG004346, Thecc1EG004447, Thecc1EG004470, Thecc1EG004481, Thecc1EG004534, Thecc1EG004591, Thecc1EG004667, Thecc1EG004668, Thecc1EG004695, Thecc1EG004743, Thecc1EG004782, Thecc1EG004783, Thecc1EG004839, Thecc1EG004912, Thecc1EG004913, Thecc1EG004925, Thecc1EG005005, Thecc1EG005028,
Thecc1EG005082, Thecc1EG005181, Thecc1EG005224, Thecc1EG005225, Thecc1EG005268, Thecc1EG005279, Thecc1EG005280, Thecc1EG005337, Thecc1EG005355, Thecc1EG005477, Thecc1EG005531, Thecc1EG005724, Thecc1EG005849, Thecc1EG005852, Thecc1EG005901, Thecc1EG005937, Thecc1EG005939, Thecc1EG005951, Thecc1EG006027, Thecc1EG006057, Thecc1EG006058, Thecc1EG006130, Thecc1EG006140, Thecc1EG006157, Thecc1EG006195,
Thecc1EG006299, Thecc1EG006305, Thecc1EG006336, Thecc1EG006517, Thecc1EG006544, Thecc1EG006602, Thecc1EG006603, Thecc1EG006687, Thecc1EG006702, Thecc1EG006744, Thecc1EG006783, Thecc1EG006796, Thecc1EG006826, Thecc1EG006865, Thecc1EG006908, Thecc1EG006971, Thecc1EG006972, Thecc1EG007025, Thecc1EG007071, Thecc1EG007088, Thecc1EG007113, Thecc1EG007194, Thecc1EG007222, Thecc1EG007264, Thecc1EG007294,
Thecc1EG007342, Thecc1EG007352, Thecc1EG007386, Thecc1EG007388, Thecc1EG007395, Thecc1EG007414, Thecc1EG007461, Thecc1EG007786, Thecc1EG007826, Thecc1EG007933, Thecc1EG007949, Thecc1EG008042, Thecc1EG008128, Thecc1EG008130, Thecc1EG008292, Thecc1EG008318, Thecc1EG008458, Thecc1EG008738, Thecc1EG008865, Thecc1EG009063, Thecc1EG009082, Thecc1EG009512, Thecc1EG009561, Thecc1EG009668, Thecc1EG009678,
Thecc1EG010133, Thecc1EG010275, Thecc1EG010503, Thecc1EG010561, Thecc1EG010612, Thecc1EG010673, Thecc1EG010697, Thecc1EG010715, Thecc1EG010748, Thecc1EG010872, Thecc1EG010886, Thecc1EG010932, Thecc1EG010975, Thecc1EG011092, Thecc1EG011113, Thecc1EG011191, Thecc1EG011205, Thecc1EG011238, Thecc1EG011239, Thecc1EG011271, Thecc1EG011272, Thecc1EG011354, Thecc1EG011378, Thecc1EG011521, Thecc1EG011600,
Thecc1EG011641, Thecc1EG011672, Thecc1EG011715, Thecc1EG011780, Thecc1EG011811, Thecc1EG011859, Thecc1EG011981, Thecc1EG012023, Thecc1EG012024, Thecc1EG012066, Thecc1EG012070, Thecc1EG012089, Thecc1EG012162, Thecc1EG012163, Thecc1EG012189, Thecc1EG012192, Thecc1EG012202, Thecc1EG012335, Thecc1EG012347, Thecc1EG012409, Thecc1EG012449, Thecc1EG012504, Thecc1EG012594, Thecc1EG012656, Thecc1EG012800,
Thecc1EG012973, Thecc1EG013100, Thecc1EG013483, Thecc1EG013524, Thecc1EG013775, Thecc1EG013820, Thecc1EG013843, Thecc1EG013869, Thecc1EG014089, Thecc1EG014122, Thecc1EG014395, Thecc1EG014407, Thecc1EG014458, Thecc1EG014532, Thecc1EG014772, Thecc1EG014894, Thecc1EG014902, Thecc1EG014905, Thecc1EG014912, Thecc1EG014962, Thecc1EG015034, Thecc1EG015068, Thecc1EG015185, Thecc1EG015192, Thecc1EG015225,
Thecc1EG015286, Thecc1EG015428, Thecc1EG015463, Thecc1EG015527, Thecc1EG015605, Thecc1EG015653, Thecc1EG015684, Thecc1EG015765, Thecc1EG015806, Thecc1EG015810, Thecc1EG015838, Thecc1EG015881, Thecc1EG015893, Thecc1EG015980, Thecc1EG016048, Thecc1EG016099, Thecc1EG016102, Thecc1EG016109, Thecc1EG016142, Thecc1EG016145, Thecc1EG016186, Thecc1EG016219, Thecc1EG016269, Thecc1EG016350, Thecc1EG016386,
Thecc1EG016401, Thecc1EG016402, Thecc1EG016483, Thecc1EG016564, Thecc1EG016572, Thecc1EG016652, Thecc1EG016668, Thecc1EG016701, Thecc1EG016770, Thecc1EG016837, Thecc1EG016854, Thecc1EG016871, Thecc1EG016908, Thecc1EG016928, Thecc1EG016977, Thecc1EG016983, Thecc1EG016996, Thecc1EG017042, Thecc1EG017158, Thecc1EG017267, Thecc1EG017271, Thecc1EG017275, Thecc1EG017301, Thecc1EG017355, Thecc1EG017356,
Thecc1EG017467, Thecc1EG017486, Thecc1EG017745, Thecc1EG018167, Thecc1EG018496, Thecc1EG018529, Thecc1EG018676, Thecc1EG018849, Thecc1EG018979, Thecc1EG019085, Thecc1EG019096, Thecc1EG019103, Thecc1EG019156, Thecc1EG019537, Thecc1EG019698, Thecc1EG019803, Thecc1EG019813, Thecc1EG019902, Thecc1EG019920, Thecc1EG019939, Thecc1EG019971, Thecc1EG019973, Thecc1EG020006, Thecc1EG020018, Thecc1EG020050,
Thecc1EG020066, Thecc1EG020110, Thecc1EG020226, Thecc1EG020227, Thecc1EG020228, Thecc1EG020242, Thecc1EG020258, Thecc1EG020331, Thecc1EG020351, Thecc1EG020353, Thecc1EG020371, Thecc1EG020375, Thecc1EG020389, Thecc1EG020407, Thecc1EG020417, Thecc1EG020487, Thecc1EG020534, Thecc1EG020550, Thecc1EG020675, Thecc1EG020708, Thecc1EG020910, Thecc1EG021067, Thecc1EG021117, Thecc1EG021218, Thecc1EG021347,
Thecc1EG021441, Thecc1EG021477, Thecc1EG021536, Thecc1EG021586, Thecc1EG021600, Thecc1EG021660, Thecc1EG021684, Thecc1EG021713, Thecc1EG021755, Thecc1EG021765, Thecc1EG021878, Thecc1EG021959, Thecc1EG021967, Thecc1EG022012, Thecc1EG022108, Thecc1EG022135, Thecc1EG022179, Thecc1EG022216, Thecc1EG022298, Thecc1EG022394, Thecc1EG022543, Thecc1EG022598, Thecc1EG022629, Thecc1EG022769, Thecc1EG022873,
Thecc1EG022892, Thecc1EG023306, Thecc1EG023810, Thecc1EG023811, Thecc1EG024085, Thecc1EG024145, Thecc1EG024161, Thecc1EG024362, Thecc1EG024558, Thecc1EG024598, Thecc1EG024623, Thecc1EG024626, Thecc1EG024880, Thecc1EG024889, Thecc1EG024983, Thecc1EG025048, Thecc1EG025052, Thecc1EG025067, Thecc1EG025070, Thecc1EG025219, Thecc1EG025260, Thecc1EG025315, Thecc1EG025359, Thecc1EG025437, Thecc1EG025446,
Thecc1EG025459, Thecc1EG025535, Thecc1EG025591, Thecc1EG025653, Thecc1EG025678, Thecc1EG025728, Thecc1EG025733, Thecc1EG025756, Thecc1EG025816, Thecc1EG025849, Thecc1EG025908, Thecc1EG025920, Thecc1EG025923, Thecc1EG025953, Thecc1EG026025, Thecc1EG026086, Thecc1EG026117, Thecc1EG026188, Thecc1EG026239, Thecc1EG026342, Thecc1EG026378, Thecc1EG026379, Thecc1EG026514, Thecc1EG026565, Thecc1EG026675,
Thecc1EG026689, Thecc1EG026796, Thecc1EG026797, Thecc1EG026819, Thecc1EG026849, Thecc1EG026875, Thecc1EG027014, Thecc1EG027097, Thecc1EG027410, Thecc1EG027498, Thecc1EG027499, Thecc1EG027505, Thecc1EG027704, Thecc1EG027785, Thecc1EG027786, Thecc1EG028013, Thecc1EG028032, Thecc1EG028207, Thecc1EG028296, Thecc1EG028433, Thecc1EG028492, Thecc1EG028518, Thecc1EG028630, Thecc1EG028726, Thecc1EG028773,
Thecc1EG028837, Thecc1EG028841, Thecc1EG028976, Thecc1EG028977, Thecc1EG029069, Thecc1EG029224, Thecc1EG029252, Thecc1EG029272, Thecc1EG029371, Thecc1EG029382, Thecc1EG029409, Thecc1EG029414, Thecc1EG029415, Thecc1EG029425, Thecc1EG029477, Thecc1EG029529, Thecc1EG029564, Thecc1EG029570, Thecc1EG029645, Thecc1EG029650, Thecc1EG029661, Thecc1EG029662, Thecc1EG029667, Thecc1EG029674, Thecc1EG029694,
Thecc1EG029753, Thecc1EG029760, Thecc1EG029816, Thecc1EG029828, Thecc1EG029983, Thecc1EG030008, Thecc1EG030058, Thecc1EG030160, Thecc1EG030245, Thecc1EG030256, Thecc1EG030278, Thecc1EG030310, Thecc1EG030338, Thecc1EG030362, Thecc1EG030368, Thecc1EG030426, Thecc1EG030458, Thecc1EG030537, Thecc1EG030539, Thecc1EG030573, Thecc1EG030611, Thecc1EG030892, Thecc1EG030904, Thecc1EG030919, Thecc1EG030968,
Thecc1EG030977, Thecc1EG030991, Thecc1EG031001, Thecc1EG031051, Thecc1EG031092, Thecc1EG031134, Thecc1EG031256, Thecc1EG031281, Thecc1EG031348, Thecc1EG031518, Thecc1EG031601, Thecc1EG031929, Thecc1EG031957, Thecc1EG032020, Thecc1EG032110, Thecc1EG032175, Thecc1EG032194, Thecc1EG032325, Thecc1EG032491, Thecc1EG032525, Thecc1EG033111, Thecc1EG033346, Thecc1EG033484, Thecc1EG033493, Thecc1EG033634,
Thecc1EG033797, Thecc1EG033841, Thecc1EG033846, Thecc1EG033894, Thecc1EG033903, Thecc1EG033951, Thecc1EG034016, Thecc1EG034019, Thecc1EG034134, Thecc1EG034135, Thecc1EG034223, Thecc1EG034261, Thecc1EG034305, Thecc1EG034306, Thecc1EG034312, Thecc1EG034337, Thecc1EG034378, Thecc1EG034404, Thecc1EG034428, Thecc1EG034441, Thecc1EG034468, Thecc1EG034472, Thecc1EG034558, Thecc1EG034567, Thecc1EG034585,
Thecc1EG034586, Thecc1EG034673, Thecc1EG034739, Thecc1EG034760, Thecc1EG034779, Thecc1EG034784, Thecc1EG034795, Thecc1EG034891, Thecc1EG034892, Thecc1EG034896, Thecc1EG034939, Thecc1EG034946, Thecc1EG034948, Thecc1EG034973, Thecc1EG035034, Thecc1EG035067, Thecc1EG035360, Thecc1EG035474, Thecc1EG035580, Thecc1EG035652, Thecc1EG035658, Thecc1EG035690, Thecc1EG035806, Thecc1EG036200, Thecc1EG036279,
Thecc1EG036327, Thecc1EG036333, Thecc1EG036372, Thecc1EG036394, Thecc1EG036519, Thecc1EG036577, Thecc1EG036789, Thecc1EG036791, Thecc1EG036862, Thecc1EG036866, Thecc1EG036972, Thecc1EG036994, Thecc1EG037076, Thecc1EG037087, Thecc1EG037113, Thecc1EG037147, Thecc1EG037242, Thecc1EG037252, Thecc1EG037284, Thecc1EG037294, Thecc1EG037311, Thecc1EG037406, Thecc1EG037410, Thecc1EG037478, Thecc1EG037579,
Thecc1EG037595, Thecc1EG037619, Thecc1EG037620, Thecc1EG037662, Thecc1EG037749, Thecc1EG037753, Thecc1EG037811, Thecc1EG037828, Thecc1EG037904, Thecc1EG037955, Thecc1EG037959, Thecc1EG038053, Thecc1EG038059, Thecc1EG038069, Thecc1EG038119, Thecc1EG038176, Thecc1EG038181, Thecc1EG038202, Thecc1EG038216, Thecc1EG038397, Thecc1EG038448, Thecc1EG038506, Thecc1EG038586, Thecc1EG038713, Thecc1EG038802,
Thecc1EG038923, Thecc1EG039087, Thecc1EG039092, Thecc1EG039234, Thecc1EG039264, Thecc1EG039290, Thecc1EG039451, Thecc1EG039514, Thecc1EG039581, Thecc1EG039636, Thecc1EG039859, Thecc1EG040058, Thecc1EG040074, Thecc1EG040263, Thecc1EG040313, Thecc1EG040388, Thecc1EG040590, Thecc1EG040592, Thecc1EG040713, Thecc1EG040740, Thecc1EG040759, Thecc1EG040807, Thecc1EG040867, Thecc1EG040920, Thecc1EG040932,
Thecc1EG041052, Thecc1EG041076, Thecc1EG041151, Thecc1EG041634, Thecc1EG041698, Thecc1EG041801, Thecc1EG041845, Thecc1EG041882, Thecc1EG041920, Thecc1EG041971, Thecc1EG042173, Thecc1EG042174, Thecc1EG042189, Thecc1EG042190, Thecc1EG042227, Thecc1EG042253, Thecc1EG042294, Thecc1EG042323, Thecc1EG042507, Thecc1EG042510, Thecc1EG042563, Thecc1EG042605, Thecc1EG042606, Thecc1EG042636, Thecc1EG042727,
Thecc1EG042800, Thecc1EG042833, Thecc1EG042968, Thecc1EG042998, Thecc1EG043026, Thecc1EG043123, Thecc1EG043127, Thecc1EG043128, Thecc1EG043179, Thecc1EG043208, Thecc1EG043432, Thecc1EG043446, Thecc1EG043595, Thecc1EG043657, Thecc1EG043735, Thecc1EG043801, Thecc1EG043879, Thecc1EG044249, Thecc1EG044351, Thecc1EG044444, Thecc1EG044453, Thecc1EG044567, Thecc1EG044573, Thecc1EG044677, Thecc1EG044736,
Thecc1EG044781, Thecc1EG044856, Thecc1EG044877, Thecc1EG045029, Thecc1EG045113, Thecc1EG045137, Thecc1EG045260, Thecc1EG045539, Thecc1EG045652, Thecc1EG045682, Thecc1EG045967, Thecc1EG046223, Thecc1EG046224, Thecc1EG046231, Thecc1EG046301, Thecc1EG046702, Thecc1EG046707, Thecc1EG046713, Thecc1EG046804, Thecc1EG046880, Thecc1EG046890, Thecc1EG046937, Thecc1EG046950, Thecc1EG047056
